Isoquinoline alkaloid biosynthesis in Lacrimispora celerecrescens
Subsystem of [Clostridium]_celerecrescens_strain_152B_SEED_model (LuisSoares/MMinte), a genome-scale metabolic model of Lacrimispora celerecrescens. It holds 3 reactions and 5 genes.
The model file names no subsystems; reactions are grouped by the subsystem or pathway that their identifiers have in BiGG, VMH, KEGG or MetaCyc, so a group may be only a fragment of its pathway.

- S-Adenosyl-L-methionine + (S)-Norlaudanosoline ⇌ S-Adenosyl-homocysteine + H+ + (S)-6-O-Methylnorlaudanosoline in the cytosol_0. S-Adenosyl-L-methionine:(RS)-norcoclaurine 6-O-methyltransferase (EC 2.1.1.128), encoded by RefSeq.29354.3.JPME01000012.CDS.180239.180979.fwd.
- S-Adenosyl-L-methionine + (S)-Norcoclaurine ⇌ S-Adenosyl-homocysteine + H+ + (S)-Coclaurine in the cytosol_0. S-Adenosyl-L-methionine:(RS)-norcoclaurine 6-O-methyltransferase (EC 2.1.1.128), encoded by RefSeq.29354.3.JPME01000012.CDS.180239.180979.fwd.
- NADPH + 1,2-Dehydroreticuline ⇌ NADP + (R)-Reticuline in the cytosol_0. reticuline NADP oxidoreductase (EC 1.5.1.27), encoded by RefSeq.29354.3.JPME01000010.CDS.99081.99629.rev or RefSeq.29354.3.JPME01000025.CDS.7483.7989.rev or RefSeq.29354.3.JPME01000057.CDS.664.1230.fwd or RefSeq.29354.3.JPME01000011.CDS.77492.78190.fwd.

Genes: RefSeq.29354.3.JPME01000012.CDS.180239.180979.fwd, RefSeq.29354.3.JPME01000010.CDS.99081.99629.rev, RefSeq.29354.3.JPME01000025.CDS.7483.7989.rev, RefSeq.29354.3.JPME01000057.CDS.664.1230.fwd, RefSeq.29354.3.JPME01000011.CDS.77492.78190.fwd